Organism: Zea mays M37W
Source: MaizeGDB_E2P2_M37W E2P2 pathway table (computationally predicted pathway/genome database)

Steps:
1. a phosphatidylcholine + a 1,2-diacyl-sn-glycerol => a 1,2-diacyl-sn-glycerol + a phosphatidylcholine (EC 2.7.8)
   no enzyme is linked to this step in the database
2. a phosphatidylcholine + CMP + H+ => a 1,2-diacyl-sn-glycerol + CDP-choline (EC 2.7.8.2)
   enzyme: diacylglycerol cholinephosphotransferase, encoded by Zm00032ab237930, Zm00032ab288350, Zm00032ab290440, Zm00032ab403080

Genes (4): Zm00032ab237930, Zm00032ab288350, Zm00032ab290440, Zm00032ab403080

Pathway name: diacylglycerol biosynthesis (PUFA enrichment in oilseed)

Identifier: PWY-6804
Pathway class: Fatty Acid and Lipid Biosynthesis
Linked pathways: a phosphatidylcholine -> phospholipid desaturation; a 1,2-diacyl-sn-glycerol -> diacylglycerol and triacylglycerol biosynthesis
Evidence in the reference record: experimental
References: PMID 19833868

Summary (from the reference record of this pathway):
Triacyglycerols (TAG) from vegetable oils are a major source of essential fatty acids in human diet, namely polyunsaturated fatty acids (PUFA) linoleate (18:2) and linolenate (18:3). In oilseeds, TAG is synthesized via the Kennedy pathway, where the precursor diacylglycerol (DAG) is de novo synthesized from glycerol-3-phosphate. In addition to the Kennedy pathway, there are several other paths supplying DAG for TAG biosynthesis during seed development in plants [PMID 19329563]. Since further desaturation of 18:1 to form 18:2 and 18:3 occurs mainly in phosphatidylcholine (PC, see phospholipid desaturation), together, these alternative paths in converting PC to DAG can provide enrichment of the PUFA content in TAG. 1) reverse reaction of CDP-choline:1,2-diacylglycerol cholinephosphotransferase (CPT, 2.7.8.2) Radio tracer studies using microsomes isolated from developing safflower cotyledons indicated that CPT catalyzes a reversible exchange of diacylglycerol moieties between pools of PC and DAG. The maximum activity of CPT coincides with the maximum rate of accumulation of PC and TAG. It is very plausible that the releasing of PUFA-contained DAG from PC, catalyzed by the reverse activity of CPT, may contribute to the enrichment of PUFA in TAG. 2) phosphatidylcholine:diacylglycerol cholinephosphotransferase A novel enzyme was recently isolated from Arabidopsis [PMID 19833868]. The Arabidopsis phosphatidylcholine:diacylglycerol cholinephosphotransferase, encoded by ROD1, catalyzes the transfer of phosphocholine head group from PC to DAG. The interconversion of PC and DAG catalyzed by ROD1 provides a major route through which 18:1 (in DAG) enters PC for further desaturation, and in turn the PUFAs 18:2 and 18:3 (in PC) re-enter to the DAG pool for TAG biosynthesis. Arabidopsis ROD1 mutants had a 40% reduction of 18:2 and 18:3 in the seed TAG. It was postulated that a phospholipase C (3.1.4.3) activity may also generate DAG for TAG synthesis. However no such activity has been reported in developing seeds [PMID 19329563]. Besides the paths depicted here, an acyl editing mechanism also exists that can further enrich PUFA in oilseed TAG [PMID 19329563].
